Pathway: Efferocytosis - Cardiocondyla obscurior
KEGG pathway cobs04148
Organism: Cardiocondyla obscurior (Eukaryotes > Animals > Insects > Hymenoptera)
Genes are placed on KEGG's reference pathway by orthology. The organism may not use every step.
Only part of this genome's gene assignments is listed here.
Class: Cellular Processes > Transport and catabolism

Interactions and regulation (reference wiring, genes placed by orthology)
139105337 [ANO4] changes state to Phosphatidylserine.
139106037 [DRS2]/139108257 [ATP11] binds Cdc50.
139106037 [DRS2]/139108257 [ATP11] changes state to Phosphatidylserine.
Prostaglandin E2 activates 139101628 [PTGER4].
139101628 [PTGER4] indirectly activates Crebb.
Drpr binds 139109319 [GULP1].
139109319 [GULP1] activates Rac1/Mtl/139103321 [RAC1].
Hop phosphorylates Rl.
Dsor1 phosphorylates Rl.
Rl indirectly induces expression of Serca.
Serca indirectly inhibits Camkii.
Camkii phosphorylates 139113274 [P38].
139113274 [P38] phosphorylates Mapk-ak2.
Crk activates Mbc by binding.
Mbc activates Rac1/Mtl/139103321 [RAC1].
Ced-12 binds Mbc.
Rab5 binds Vps8 group (Vps8, Vps11, Dor, Car, 139113070 [VPS11]).
Mkp3 inhibits Rl.
NAD+ activates Sirt1.
Sirt1 activates Exd.
Vps11 group (Vps11, Dor, Car, Vps39, 139113070 [VPS11], 139102861 [VPS41]) binds Rab7.

Genes
Rfesp (139109337): ubiquinol-cytochrome c reductase iron-sulfur subunit [K00411; EC 7.1.1.8]
Arg (139111118): arginase [K01476; EC 3.5.3.1]
139101628: prostaglandin E receptor 4 [K04261]
Dsor1 (139111760): mitogen-activated protein kinase kinase 1 [K04368; EC 2.7.12.2]
Rl (139101247): mitogen-activated protein kinase 1/3 [K04371; EC 2.7.11.24]
Rac1 (139101888): Ras-related C3 botulinum toxin substrate 1 [K04392]
139103321: Ras-related C3 botulinum toxin substrate 1 [K04392]
Mtl (139104584): Ras-related C3 botulinum toxin substrate 1 [K04392]
Crk (139104783): C-crk adapter molecule crk [K04438]
139113274: p38 MAP kinase [K04441; EC 2.7.11.24]
Mapk-ak2 (139106926): mitogen-activated protein kinase-activated protein kinase 2 [K04443; EC 2.7.11.1]
Hop (139108645): Janus kinase 2 [K04447; EC 2.7.10.2]
Mkp3 (139108262): dual specificity protein phosphatase [K04459; EC 3.1.3.16, 3.1.3.48]
Camkii (139108782): calcium/calmodulin-dependent protein kinase (CaM kinase) II [K04515; EC 2.7.11.17]
Sk2 (139101562): sphingosine kinase [K04718; EC 2.7.1.91]
Fak (139104130): focal adhesion kinase 1 [K05725; EC 2.7.10.2]
Serca (139109581): P-type Ca2+ transporter type 2A [K05853; EC 7.2.2.10]
Crebb (139109024): cyclic AMP-responsive element-binding protein 1 [K05870]
Tace (139113352): disintegrin and metalloproteinase domain-containing protein 17 [K06059; EC 3.4.24.86]
139110517: lysophospholipase III [K06129; EC 3.1.1.5]
139109092: disintegrin and metalloproteinase domain-containing protein 10 [K06704; EC 3.4.24.81]
Kuz (139110303): disintegrin and metalloproteinase domain-containing protein 10 [K06704; EC 3.4.24.81]
139113415: tyrosine-protein phosphatase non-receptor type 11 [K07293; EC 3.1.3.48]
Glut1 (139101484): MFS transporter, SP family, solute carrier family 2 (facilitated glucose transporter), member 1 [K07299]
139107628: MFS transporter, SP family, solute carrier family 2 (facilitated glucose transporter), member 1 [K07299]
Rab14 (139102937): Ras-related protein Rab-14 [K07881]
Rab5 (139104476): Ras-related protein Rab-5B [K07888]
Rab7 (139106974): Ras-related protein Rab-7A [K07897; EC 3.6.5.2]
Calr (139107244): calreticulin [K08057]
Sima (139108317): hypoxia-inducible factor 1 alpha [K08268]
Whd (139105702): carnitine O-palmitoyltransferase 1, liver isoform [K08765; EC 2.3.1.21]
Tgo (139112204): aryl hydrocarbon receptor nuclear translocator [K09097]
Exd (139108426): pre-B-cell leukemia transcription factor 1 [K09355]
Sirt1 (139103288): NAD-dependent protein deacetylase sirtuin 1 [K11411; EC 2.3.1.286]
Ced-12 (139107458): engulfment and cell motility protein 1 [K12366]
Mbc (139101346): dedicator of cytokinesis protein 1 [K13708]
139106037: phospholipid-transporting ATPase [K14802; EC 7.6.2.1]
Ipla2-via (139110931): calcium-independent phospholipase A2 [K16343; EC 3.1.1.4]
139111073: calcium-independent phospholipase A2 [K16343; EC 3.1.1.4]
139105337: anoctamin-4 [K19499]
Vps8 (139108140): vacuolar protein sorting-associated protein 8 [K20178]
Vps11 (139101641): vacuolar protein sorting-associated protein 11 [K20179]
139113070: vacuolar protein sorting-associated protein 11 [K20179]
Dor (139105868): vacuolar protein sorting-associated protein 18 [K20181]
Car (139106400): vacuolar protein sorting-associated protein 33A [K20182]
Vps39 (139104943): Vam6/Vps39-like protein vacuolar protein sorting-associated protein 39 [K20183]
139102861: vacuolar protein sorting-associated protein 41 homolog [K20184]
139109319: PTB domain-containing engulfment adapter protein 1 [K23285]
Drpr (139106290): multiple epidermal growth factor-like domains protein 10/11 [K24068]
139108257: phospholipid-transporting ATPase [K26934; EC 7.6.2.1]
Cdc50 (139102112): cell cycle control protein 50 [K26935]
